One subsystem of EMBL GEMs Algoriphagus vanfongensis DSM 17529, a genome-scale metabolic model of Algoriphagus vanfongensis DSM 17529: 4 reactions and 3 genes.
The model file names no subsystems; reactions are grouped by the subsystem or pathway that their identifiers have in BiGG, VMH, KEGG or MetaCyc, so a group may be only a fragment of its pathway.

1. L-alanine dehydrogenase, EC 1.4.1.1
   L-Alanine + H2O + NAD+ => H+ + NADH + Ammonium + Pyruvate  (cytosol)
   Genes: WP_026957016.1

2. PUTA3, EC 1.2.1.88
   L-Glutamate 5-semialdehyde + H2O + NAD+ => L-Glutamate + 2 H+ + NADH  (cytosol)
   Genes: WP_026954311.1

3. Ornithine transacetylase, EC 2.3.1.35
   N2-Acetyl-L-ornithine + L-Glutamate <=> N-Acetyl-L-glutamate + Ornithine  (cytosol)
   Genes: WP_026956374.1

4. Phosphoserine:homoserine phosphotransferase
   L-Homoserine + O-Phospho-L-serine => O-Phospho-L-homoserine + L-Serine  (cytosol)

Subsystem: Amino Acid Metabolism